MapMan bin: RNA biosynthesis > RNA polymerase II-dependent transcription > transcription elongation > regulatory protein (MINIYO)
Species: Populus trichocarpa
Database: MapMan bin assignment (PLAZA 5.0)
Identifier: 15.3.5.5
Parent bin: RNA biosynthesis > RNA polymerase II-dependent transcription > transcription elongation

Genes assigned to this bin (1):
- LOC7472098 (transcriptional elongation regulator MINIYO)
